Pathway: Cobalamin transport and metabolism - Glacieibacterium megasporae
KEGG pathway pmea04980
Organism: Glacieibacterium megasporae (Prokaryotes > Bacteria > Alphaproteobacteria > Glacieibacterium)
Projected from a reference pathway through KEGG orthologs, so not all of it need apply to this organism.
Class: Organismal Systems > Digestive system

## Interactions and regulation (reference wiring, genes placed by orthology)
* Key: -> activation, -| inhibition, => induced expression, =| repressed expression, --- binding, -+- dissociation, ..> indirect effect, -/- lost interaction, ... state change.
* KTC28_06740 [MMAB] -> Cob(II)alamin (binding/association)
* Cobamide coenzyme -> scpA

## Genes
* KTC28_06740: cob(I)yrinic acid a,c-diamide adenosyltransferase [K00798; EC 2.5.1.17]
* scpA (KTC28_18360): methylmalonyl-CoA mutase [K01847; EC 5.4.99.2]
* metH (KTC28_13640): methionine synthase [K00548; EC 2.1.1.13]
* KTC28_13635: homocysteine S-methyltransferase family protein [K00548; EC 2.1.1.13]
